Type VII secretion system in Saccharopolyspora erythraea NRRL 2338

Genome GCF_000062885.1 (Actinomycetota); 4 of 11 orthologous groups present.

- EccB, Type VII secretion system protein EccB (COG6049): SACE_RS26450 (WP_011874741.1, 463 aa), SACE_RS32720 (WP_081468359.1, 535 aa)
- EccC, Type VII secretion system protein EccC (COG6062): SACE_RS02860 (WP_009945186.1, 1306 aa), SACE_RS26460 (WP_009950006.1, 1326 aa), SACE_RS32695 (WP_011875159.1, 1359 aa)
- EspF, Type VII secretion-associated protein EspF (COG6053): SACE_RS14215 (WP_009949390.1, 105 aa), SACE_RS32985 (WP_009944117.1, 102 aa)
- EspG, Type VII secretion-associated protein EspG (COG6054): SACE_RS01715 (WP_009946501.1, 262 aa), SACE_RS02425 (WP_009951294.1, 243 aa), SACE_RS04100 (WP_009944234.1, 267 aa), SACE_RS04825 (WP_009949356.1, 261 aa), SACE_RS05310 (WP_009946591.1, 272 aa), SACE_RS05740 (WP_009945497.1, 272 aa), SACE_RS09545 (WP_009942558.1, 251 aa), SACE_RS10265 (WP_009943023.1, 259 aa), SACE_RS14210 (WP_011873884.1, 251 aa), SACE_RS29170 (WP_009947581.1, 267 aa), SACE_RS31340 (WP_009945110.1, 263 aa), SACE_RS32655 (WP_009943264.1, 269 aa)
Not found in this genome: EccA (COG1223), EccE (COG6050), EspE (COG6052), EspH (COG6055), EspJ (COG6056), EspK (COG6057), EssA (COG6051)
